Xylan biosynthesis

Organism: Corchorus capsularis
Source: Plant Reactome R-CCP-5654909; GO: xylan biosynthetic process (GO:0045492)

Inferred computationally, by protein orthology, from the curated rice pathway; names of forms and residue numbers follow that pathway's proteins.

Part of: Carbohydrate metabolism

Steps (the source gives no order; links and order are inferred where one step's product is used by another):

1. (1->4)-beta-D-xylan [Golgi lumen]->(1->4)-beta-D-xylan (n+1) [Golgi lumen]
Reaction: (1->4)-beta-D-xylan + UDP-Xyl -> (1->4)-beta-D-xylan (n+1) + UDP
Location: Golgi lumen
Enzyme or catalyst: glycotransferase family GT43, 1,4-beta-D-xylan synthase activity (EC 2.4.2.24)
Where:
  UDP-Xyl = UDP-alpha-D-xylose(2-)
  (1->4)-beta-D-xylan (n+1) = (1->4)-beta-D-xylan
  glycotransferase family GT43 = any of CCACVL1_30198, CCACVL1_23163, CCACVL1_17715
Next: step 2

2. (1->4)-beta-D-xylan (n+1) [Golgi lumen]->glucuronoxylan [Golgi lumen]
Reaction: (1->4)-beta-D-xylan (n+1) + UDP-GlcA -> glucuronoxylan + UDP
Location: Golgi lumen
Enzyme or catalyst: CCACVL1_13996, glucuronoxylan glucuronosyltransferase activity
Where:
  UDP-GlcA = UDP-alpha-D-glucuronate(3-)

Genes (4): CCACVL1_13996, CCACVL1_17715, CCACVL1_23163, CCACVL1_30198